GMP biosynthesis in Arenimonas oryziterrae DSM 21050 = YC6267

Class: Purine metabolism. Proteins placed by automatic annotation (unreviewed entries).

Sub-pathway: GMP from XMP (L-Gln route)
Step 1 of 1: GMP synthase (glutamine-hydrolyzing) (EC 6.3.5.2). Genes: guaA (N789_12415, A0A091AUK8)
  XMP + L-glutamine + ATP + H2O = GMP + L-glutamate + AMP + diphosphate + 2 H(+) [RHEA:11680]
